One subsystem of Path2Models BMID000000141432, a genome-scale metabolic model of Cyanidioschyzon merolae strain 10D: 29 reactions and 20 genes.
The model assigns no subsystems; reactions are grouped by the KEGG pathway of their KEGG reaction, so a group may be only a fragment of its pathway. Arrows are two-way because the pipeline did not curate directions.

1. 5-phosphoribosylamine:diphosphate phospho-alpha-D-ribosyltransferase (glutamate-amidating), EC 2.4.2.14
   H2O + L-glutamine zwitterion + 5-phosphoribosyl diphosphate ⇌ diphosphate(3-) + 5-phosphonato-D-ribosylaminium(1-) + L-glutamate  (intracellular)
   Genes: CYME_CMR240C

2. hydrogen-carbonate:L-glutamine amido-ligase (ADP-forming, carbamate-phosphorylating), EC 6.3.5.5
   H2O + 2 ATP + L-glutamine zwitterion + bicarbonate ⇌ 2 H(+) + carbamoyl phosphate(2-) + 2 ADP + L-glutamate + phosphate  (intracellular)
   Genes: CYME_CML055C or CYME_CMQ255C or carA

3. carbamoyl-phosphate:L-aspartate carbamoyltransferase, EC 2.1.3.2
   H(+) + N-carbamoyl-L-aspartate(2-) + phosphate ⇌ carbamoyl phosphate(2-) + L-aspartate(1-)  (intracellular)
   Genes: CYME_CMQ255C

4. IMP:L-aspartate ligase (GDP-forming), EC 6.3.4.4
   H(+) + IMP(2-) + L-aspartate(1-) + GTP ⇌ 2 H(+) + GDP(2-) + N(6)-(1,2-dicarboxylatoethyl)-AMP(4-) + phosphate  (intracellular)
   Genes: CYME_CMM162C

5. N6-(1,2-dicarboxyethyl)AMP AMP-lyase (fumarate-forming), EC 4.3.2.2
   AMP + fumarate(2-) ⇌ N(6)-(1,2-dicarboxylatoethyl)-AMP(4-)  (intracellular)
   Genes: CYME_CMQ211C

6. L-aspartate:L-glutamine amido-ligase (AMP-forming), EC 6.3.5.4
   H2O + ATP + L-glutamine zwitterion + L-aspartate(1-) ⇌ H(+) + diphosphate(3-) + AMP + L-asparagine zwitterion + L-glutamate  (intracellular)
   Genes: CYME_CMM145C

7. L-aspartate:ammonia ligase (AMP-forming), EC 6.3.1.1, 6.3.5.4
   H(+) + diphosphate(3-) + AMP + L-asparagine zwitterion ⇌ NH4(+) + ATP + L-aspartate(1-)  (intracellular)
   Genes: CYME_CMM145C

8. L-Aspartate:2-oxoglutarate aminotransferase, EC 2.6.1.1
   oxaloacetate + L-glutamate ⇌ 2-oxoglutarate + L-aspartate(1-)  (intracellular)
   Genes: CYME_CMC148C or CYME_CMM066C

9. L-Alanine:2-oxoglutarate aminotransferase, EC 2.6.1.2
   pyruvate + L-glutamate ⇌ 2-oxoglutarate + L-alanine zwitterion  (intracellular)
   Genes: CYME_CMM066C or CYME_CMS429C or CYME_CMC148C

10. L-glutamate:NAD+ oxidoreductase (deaminating), EC 1.4.1.2, 1.4.1.3, 1.4.1.4
   H2O + NAD(+) + L-glutamate ⇌ H(+) + NADH(2-) + NH4(+) + 2-oxoglutarate  (intracellular)
   Genes: CYME_CML049C or CYME_CMM119C

11. L-Glutamate:NADP+ oxidoreductase (deaminating), EC 1.4.1.13, 1.4.1.2, 1.4.1.3, 1.4.1.4
   H2O + NADP(+) + L-glutamate ⇌ H(+) + NH4(+) + 2-oxoglutarate + NADPH  (intracellular)
   Genes: CYME_CML049C or CYME_CMM119C

12. 4-aminobutanoate:2-oxoglutarate aminotransferase, EC 2.6.1.19
   4-oxobutanoate + L-glutamate ⇌ 4-aminobutanoate + 2-oxoglutarate  (intracellular)
   Genes: CYME_CMR117C

13. L-glutamate 1-carboxy-lyase (4-aminobutanoate-forming), EC 4.1.1.15, 4.1.1.19
   H(+) + L-glutamate ⇌ CO(2) + 4-aminobutanoate  (intracellular)
   Genes: CYME_CMF072C

14. 4-aminobutyrate transaminase (pyruvate dependent), EC 2.6.1.-, 2.6.1.96
   4-oxobutanoate + L-alanine zwitterion ⇌ 4-aminobutanoate + pyruvate  (intracellular)
   Genes: CYME_CMR117C

15. L-Alanine:glyoxylate aminotransferase, EC 2.6.1.44
   pyruvate + glycine ⇌ L-alanine zwitterion + glyoxylate  (intracellular)
   Genes: CYME_CMS429C or CYME_CMM066C

16. L-Alanine:NAD+ oxidoreductase (deaminating), EC 1.4.1.1
   H2O + L-alanine zwitterion + NAD(+) ⇌ H(+) + NADH(2-) + NH4(+) + pyruvate  (intracellular)
   Genes: CYME_CMM066C or CYME_CMS429C

17. Succinate-semialdehyde:NAD+ oxidoreductase, EC 1.2.1.16, 1.2.1.24
   2 H(+) + NADH(2-) + succinate(2-) ⇌ 4-oxobutanoate + H2O + NAD(+)  (intracellular)
   Genes: CYME_CMR066C

18. (S)-1-pyrroline-5-carboxylate:NAD+ oxidoreductase, EC 1.5.1.-, 1.5.1.12
   2 H2O + (S)-1-pyrroline-5-carboxylate + NAD(+) ⇌ H(+) + NADH(2-) + L-glutamate  (intracellular)
   Genes: CYME_CMG200C

19. L-Glutamate:ammonia ligase (ADP-forming), EC 6.3.1.2
   H(+) + L-glutamine zwitterion + ADP + phosphate ⇌ NH4(+) + ATP + L-glutamate  (intracellular)
   Genes: CYME_CMI233C

20. (S)-1-pyrroline-5-carboxylate:NADP+ oxidoreductase, EC 1.5.1.12
   2 H2O + (S)-1-pyrroline-5-carboxylate + NADP(+) ⇌ H(+) + NADPH + L-glutamate  (intracellular)
   Genes: CYME_CMG200C

21. L-glutamine:D-fructose-6-phosphate isomerase (deaminating), EC 2.6.1.16
   L-glutamine zwitterion + beta-D-fructofuranose 6-phosphate(2-) ⇌ 2-ammonio-2-deoxy-D-glucopyranose 6-phosphate(1-) + L-glutamate  (intracellular)
   Genes: CYME_CMK166C

22. L-Glutamine amidohydrolase, EC 1.4.1.13, 1.4.7.1, 3.5.1.2, 3.5.1.38, 4.3.3.6, 6.3.5.4, 6.3.5.5
   H2O + L-glutamine zwitterion ⇌ NH4(+) + L-glutamate  (intracellular)
   Genes: CYME_CMI233C

23. L-glutamate:NAD+ oxidoreductase (transaminating), EC 1.4.1.14
   H(+) + NADH(2-) + 2-oxoglutarate + L-glutamine zwitterion ⇌ NAD(+) + 2 L-glutamate  (intracellular)
   Genes: CYME_CML049C or CYME_CMM119C

24. L-Glutamate:NADP+ oxidoreductase (transaminating), EC 1.4.1.13
   H(+) + 2-oxoglutarate + L-glutamine zwitterion + NADPH ⇌ NADP(+) + 2 L-glutamate  (intracellular)
   Genes: CYME_CML049C or CYME_CMM119C

25. Succinate-semialdehyde:NADP+ oxidoreductase, EC 1.2.1.16, 1.2.1.79
   2 H(+) + succinate(2-) + NADPH ⇌ 4-oxobutanoate + H2O + NADP(+)  (intracellular)
   Genes: CYME_CMR066C

26. L-Asparagine amidohydrolase, EC 3.5.1.1, 3.5.1.38, 3.5.5.4
   NH4(+) + L-aspartate(1-) ⇌ L-asparagine zwitterion + H2O  (intracellular)
   Genes: CYME_CMM145C

27. L-alanine:oxaloacetate aminotransferase, EC 2.6.1.12
   pyruvate + L-aspartate(1-) ⇌ L-alanine zwitterion + oxaloacetate  (intracellular)
   Genes: CYME_CMM066C or CYME_CMS429C

28. L-Citrulline:L-aspartate ligase (AMP-forming), EC 6.3.4.5
   H(+) + diphosphate(3-) + AMP + (N(omega)-L-arginino)succinate(1-) ⇌ L-citrulline zwitterion + ATP + L-aspartate(1-)  (intracellular)
   Genes: CYME_CMT305C

29. 2-(Nomega-L-arginino)succinate arginine-lyase (fumarate-forming), EC 4.3.2.1
   L-argininium(1+) + fumarate(2-) ⇌ (N(omega)-L-arginino)succinate(1-)  (intracellular)
   Genes: CYME_CMK232C

Genes: CYME_CMR240C, CYME_CMQ211C, CYME_CMM162C, CYME_CML055C, CYME_CMQ255C, carA, CYME_CMM145C, CYME_CMC148C, CYME_CMM066C, CYME_CMT305C, CYME_CMK232C, CYME_CMS429C, CYME_CMR066C, CYME_CML049C, CYME_CMM119C, CYME_CMR117C, CYME_CMF072C, CYME_CMI233C, CYME_CMG200C, CYME_CMK166C

Subsystem: Alanine, aspartate and glutamate metabolism